Organism: Aegilops tauschii
Source: MapMan bin assignment (PLAZA 5.0)

Genes assigned to this bin (1):
- AET3Gv20340400

MapMan bin: Coenzyme metabolism > coenzyme A biosynthesis > pantothenate biosynthesis > ketopantoate hydroxymethyltransferase
Identifier: 7.4.1.1
Parent bin: Coenzyme metabolism > coenzyme A biosynthesis > pantothenate biosynthesis
